Adenosylcobalamin biosynthesis in Bradyrhizobium uaiense

Class: Cofactor biosynthesis. Proteins placed by automatic annotation (unreviewed entries).

Sub-pathway: cob(II)yrinate a,c-diamide from precorrin-2 (aerobic route)
Step 9 of 10: hydrogenobyrinic acid a,c-diamide synthase (glutamine-hydrolyzing) (EC 6.3.5.9). Genes: cobB (FNJ47_11990, A0A6P1BDR3)
  hydrogenobyrinate + 2 L-glutamine + 2 ATP + 2 H2O = hydrogenobyrinate a,c-diamide + 2 L-glutamate + 2 ADP + 2 phosphate + 2 H(+) [RHEA:12544]

Sub-pathway: adenosylcobalamin from cob(II)yrinate a,c-diamide
Step 2 of 7: corrinoid adenosyltransferase (EC 2.5.1.17). Genes: FNJ47_45220 (A0A6P1BZ08)
  2 cob(II)yrinate a,c diamide + reduced [electron-transfer flavoprotein] + 2 ATP = 2 adenosylcob(III)yrinate a,c-diamide + 2 triphosphate + oxidized [electron-transfer flavoprotein] + 3 H(+) [RHEA:11528]
  2 cob(II)alamin + reduced [electron-transfer flavoprotein] + 2 ATP = 2 adenosylcob(III)alamin + 2 triphosphate + oxidized [electron-transfer flavoprotein] + 3 H(+) [RHEA:28671]
Step 2 of 7: corrinoid adenosyltransferase (EC 2.5.1.17). Genes: cobO (FNJ47_45030, A0A6P1BVV1)
  2 cob(II)alamin + reduced [electron-transfer flavoprotein] + 2 ATP = 2 adenosylcob(III)alamin + 2 triphosphate + oxidized [electron-transfer flavoprotein] + 3 H(+) [RHEA:28671]
  2 cob(II)yrinate a,c diamide + reduced [electron-transfer flavoprotein] + 2 ATP = 2 adenosylcob(III)yrinate a,c-diamide + 2 triphosphate + oxidized [electron-transfer flavoprotein] + 3 H(+) [RHEA:11528]
Step 5 of 7: adenosylcobinamide-phosphate guanylyltransferase (EC 2.7.7.62); adenosylcobinamide kinase (EC 2.7.1.156). Genes: cobU (FNJ47_08920, A0A6P1BBY3)
  adenosylcob(III)inamide phosphate + GTP + H(+) = adenosylcob(III)inamide-GDP + diphosphate [RHEA:22712]
  adenosylcob(III)inamide + ATP = adenosylcob(III)inamide phosphate + ADP + H(+) [RHEA:15769]
  adenosylcob(III)inamide + GTP = adenosylcob(III)inamide phosphate + GDP + H(+) [RHEA:15765]
Step 7 of 7: adenosylcobinamide-GDP ribazoletransferase (EC 2.7.8.26). Genes: cobS (FNJ47_23550, A0A6P1BM82)
  alpha-ribazole + adenosylcob(III)inamide-GDP = adenosylcob(III)alamin + GMP + H(+) [RHEA:16049]
  alpha-ribazole 5'-phosphate + adenosylcob(III)inamide-GDP = adenosylcob(III)alamin 5'-phosphate + GMP + H(+) [RHEA:23560]

Not placed at a step:
Member: threonine-phosphate decarboxylase (EC 4.1.1.81). Genes: FNJ47_08930 (A0A6P1BCE8)
  O-phospho-L-threonine + H(+) = (R)-1-aminopropan-2-yl phosphate + CO2 [RHEA:11492]
Other members. Genes: cobD (FNJ47_08925, A0A6P1BC14), cobM (FNJ47_11985, A0A6P1BEE1), cobJ (FNJ47_11965, A0A6P1BFW7), FNJ47_11970 (A0A6P1BG00), cbiE (FNJ47_11975, A0A6P1BGA8), FNJ47_45035 (A0A6P1BVU7), FNJ47_45240 (A0A6P1BW79), FNJ47_45235 (A0A6P1BWR3)
